GDP-L-fucose biosynthesis II (from L-fucose)

Organism: Zea mays CML69
Source: MaizeGDB_E2P2_CML69 E2P2 pathway table (computationally predicted pathway/genome database)

Identifier: PWY-6
Synonyms: GDP-L-fucose biosynthesis (salvage pathway)
Pathway class: GDP-sugar Biosynthesis
Evidence in the reference record: author statement, experimental
References: PMID 5704313

Summary (from the reference record of this pathway):
General Information: L-Fucose is an important monosaccharide found in a diverse array of organisms. It is a carbohydrate component of bacterial lipopolysaccharides, mammalian and plant glycoproteins (such as the human antigenic glycoproteins or glycolipids of erythrocyte membranes) and various plant cell wall polysaccharides. It is found in xyloglucans and rhamnogalacturonans I and II. Fucosylation is performed by fucosyltransferases which require the activated form GDP-L-fucose (GDP-Fuc) as the donor substrate. The formation of UDP-Fuc occurs via two routes: a) a salvage pathway leading to the formation of UDP-Fuc from free L-fucose (this pathway), and b) a de novo synthesis route from GDP-D-mannose (GDP-L-fucose biosynthesis I (from GDP-D-mannose)). In plants, biosynthesis of GDP-L-fucose is thought to occur mainly through de novo synthesis. The primary role of the sugar salvage pathways is presumed to be in the recycling of sugars derived from the turnover of macromolecules such as polysaccharides, galactolipids and proteoglycans, which have sugar components. Although the presence of GDP-L-fucose pyrophosphorylase activity in sycamore cell cultures and corn roots has been suggested [PMID 5704313, 646802] no enzyme of this pathway have yet been described in plants.

Reactions in order:
1. L-fucopyranose + ATP => β-L-fucose 1-phosphate + ADP + H+ (EC 2.7.1.52; FUCOKINASE-RXN)
   enzyme: fucokinase, encoded by Zm00020ab001030
2. H+ + β-L-fucose 1-phosphate + GTP => GDP-β-L-fucose + diphosphate (EC 2.7.7.30; 2.7.7.30-RXN)
   enzyme: fucose-1-phosphate guanylyltransferase, encoded by Zm00020ab001030

Genes (1): Zm00020ab001030
